UDP-N-acetyl-alpha-D-glucosamine biosynthesis in Cupriavidus lacunae

Class: Nucleotide-sugar biosynthesis. Proteins placed by automatic annotation (unreviewed entries).

Sub-pathway: UDP-N-acetyl-alpha-D-glucosamine from N-acetyl-alpha-D-glucosamine 1-phosphate
Step 1 of 1: UDP-N-acetylglucosamine diphosphorylase (EC 2.7.7.23); glucosamine-1-phosphate N-acetyltransferase (EC 2.3.1.157). Genes: glmU (DN412_32950, A0A370NKN5)
  N-acetyl-alpha-D-glucosamine 1-phosphate + UTP + H(+) = UDP-N-acetyl-alpha-D-glucosamine + diphosphate [RHEA:13509]
  alpha-D-glucosamine 1-phosphate + acetyl-CoA = N-acetyl-alpha-D-glucosamine 1-phosphate + CoA + H(+) [RHEA:13725]
